One subsystem of EMBL GEMs Desulfovibrio alkalitolerans DSM 16529, a genome-scale metabolic model of Desulfovibrio alkalitolerans DSM 16529: 6 reactions and 3 genes.
The model file names no subsystems; reactions are grouped by the subsystem or pathway that their identifiers have in BiGG, VMH, KEGG or MetaCyc, so a group may be only a fragment of its pathway.

- L-Lysine + O2 -> CO2 + H+ + H2O + 5-Aminopentanamide in the cytosol. Lysine oxygenase (EC 1.13.12.2), no gene assigned.
- H2O + 5-Aminopentanamide -> 5-Aminopentanoate + Ammonia in the cytosol. APENTAMAH (EC 3.5.1.30), encoded by WP_020887908.1.
- 2-Oxoglutarate + 5-Aminopentanoate <-> L-Glutamate + 5-Oxopentanoate in the cytosol. 5-aminopentanoate:2-oxoglutarate aminotransferase (EC 2.6.1.48), no gene assigned.
- H2O + NAD+ + 5-Oxopentanoate -> 2 H+ + NADH + Glutarate in the cytosol. Glutarate-semialdehyde:NAD+ oxidoreductase (EC 1.2.1.20), encoded by WP_020888072.1.
- ATP + CoA + Glutarate -> ADP + Phosphate + Glutaryl-CoA in the cytosol. Glutaryl-CoA synthetase (EC 6.2.1.6), encoded by WP_020885706.1.
- FAD + H+ + Glutaryl-CoA -> Crotonoyl-CoA + CO2 + FADH2 in the cytosol. Glutaryl-CoA dehydrogenase (citosol) (EC 1.3.99.7), no gene assigned.

Genes: WP_020887908.1, WP_020885706.1, WP_020888072.1

Subsystem: Lysine metabolism